Gluconeogenesis in Glossina palpalis gambiensis

Class: Carbohydrate biosynthesis. Proteins placed by automatic annotation (unreviewed entries).

Member: fructose-bisphosphatase (EC 3.1.3.11). Genes: GPPI043740 (A0A1B0BXU8)
  beta-D-fructose 1,6-bisphosphate + H2O = beta-D-fructose 6-phosphate + phosphate [RHEA:11064]
Member: triose-phosphate isomerase (EC 5.3.1.1). Genes: GPPI013041 (A0A1B0AYI5), GPPI052428 (A0A240SXF5)
  D-glyceraldehyde 3-phosphate = dihydroxyacetone phosphate [RHEA:18585]
Member: phosphoenolpyruvate carboxykinase (ATP) (EC 4.1.1.49). Genes: GPPI050125 (A0A1B0C615)
  oxaloacetate + ATP = phosphoenolpyruvate + ADP + CO2 [RHEA:18617]
Member: pyruvate carboxylase (EC 6.4.1.1). Genes: GPPI050066 (A0A1B0C5Z1)
  hydrogencarbonate + pyruvate + ATP = oxaloacetate + ADP + phosphate + H(+) [RHEA:20844]
